Organism: Punica granatum
Source: MapMan bin assignment (PLAZA 5.0)

Subgroup 1 (1):
PGR102G0149

Subgroup 2 (1):
PGR083G2749

Subgroup 3 (4):
PGR004G0182, PGR102G1954, PGR031G1942, PGR044G0591

Subgroup 4 (1):
PGR044G2036

Subgroup 5 (6):
PGR004G2066, PGR142G2577, PGR044G2448, PGR119G2435, PGR044G0335, PGR102G3030

MapMan bin: Protein homeostasis > ubiquitin-proteasome system > ubiquitin-fold protein deconjugation > ubiquitin deconjugation > OTU deubiquitinase activities
Identifier: 19.2.3.1.2
Parent bin: Protein homeostasis > ubiquitin-proteasome system > ubiquitin-fold protein deconjugation > ubiquitin deconjugation
Child terms with annotated genes: Protein homeostasis > ubiquitin-proteasome system > ubiquitin-fold protein deconjugation > ubiquitin deconjugation > OTU deubiquitinase activities > deubiquitinase (OTU1) (1); Protein homeostasis > ubiquitin-proteasome system > ubiquitin-fold protein deconjugation > ubiquitin deconjugation > OTU deubiquitinase activities > deubiquitinase (OTU2) (1); Protein homeostasis > ubiquitin-proteasome system > ubiquitin-fold protein deconjugation > ubiquitin deconjugation > OTU deubiquitinase activities > deubiquitinase (OTU3-4) (4); Protein homeostasis > ubiquitin-proteasome system > ubiquitin-fold protein deconjugation > ubiquitin deconjugation > OTU deubiquitinase activities > deubiquitinase (OTU5) (1); Protein homeostasis > ubiquitin-proteasome system > ubiquitin-fold protein deconjugation > ubiquitin deconjugation > OTU deubiquitinase activities > deubiquitinase (OTU6-12) (6)
